Adaptive Immune System

Organism: Dictyostelium discoideum
Source: Reactome R-DDI-1280218; GO: adaptive immune response (GO:0002250)

Inferred computationally, by protein orthology, from the curated human pathway; names of forms and residue numbers follow that pathway's proteins.

Parent pathway: Immune System
Child pathways:
- TCR signaling
- B Cell Activation
- Costimulation by the CD28 family
- Class I MHC mediated antigen processing & presentation
- Rap1 signalling
- MHC class II antigen presentation

Evidence (PubMed): 11861602, 21682741, 16551257

Genes (sub-pathways included) (280): DDB_G0268504, DDB_G0268864, DDB_G0269704, DDB_G0270000, DDB_G0271002, DDB_G0271372, DDB_G0271726, DDB_G0272202, DDB_G0272218, DDB_G0272298, DDB_G0272742, DDB_G0273293, DDB_G0273381, DDB_G0273419, DDB_G0273451, DDB_G0273573, DDB_G0274897, DDB_G0275145, DDB_G0276047, DDB_G0276549, DDB_G0277011, DDB_G0277047, DDB_G0277053, DDB_G0277075, DDB_G0277249, DDB_G0278049, DDB_G0278401, DDB_G0278535, DDB_G0278671, DDB_G0278981, DDB_G0279003, DDB_G0279093, DDB_G0279139, DDB_G0279425, DDB_G0280091, DDB_G0280347, DDB_G0280437, DDB_G0280581, DDB_G0280895, DDB_G0281077, DDB_G0281079, DDB_G0281265, DDB_G0281369, DDB_G0281657, DDB_G0281679, DDB_G0281833, DDB_G0282391, DDB_G0282479, DDB_G0282991, DDB_G0283057, DDB_G0283475, DDB_G0283667, DDB_G0283893, DDB_G0283939, DDB_G0283983, DDB_G0285063, DDB_G0285177, DDB_G0285261, DDB_G0285445, DDB_G0285581, DDB_G0285797, DDB_G0286055, DDB_G0286289, DDB_G0286387, DDB_G0286991, DDB_G0287221, DDB_G0287415, DDB_G0287799, DDB_G0287859, DDB_G0288093, DDB_G0288221, DDB_G0288473, DDB_G0288563, DDB_G0288683, DDB_G0288795, DDB_G0289099, DDB_G0290547, DDB_G0290629, DDB_G0290641, DDB_G0290985, DDB_G0291003, DDB_G0291131, DDB_G0291510, DDB_G0291612, DDB_G0291796, DDB_G0291902, DDB_G0291984, DDB_G0292128, DDB_G0292144, DDB_G0292302, DDB_G0292362, DDB_G0292586, DDB_G0292642, DDB_G0293756, DDB_G0293786, DDB_G0295681, DG1106, H2AX, H2AZ, H2Av1, H2Av2, H2Av3, H2Bv3, H4a, abcB2, abcB3, abcB6, abcB7, abcH4, adrm1-1, agtA, anapc1, anapc10, anapc11, anapc2, anapc3, anapc4, anapc5, anapc6, anapc8, arkA, atg7, cblA-1, cdc20, cdc26, cdh1, cdk1, cfaD, cnrM, cprA, cprB, cprC, cprD, cprE, cprF, cprG, ctsD, culA, culB, culC, culE, cycA, cycD, drkD, fkbp1, fpaA, fpaB-1, gacGG, gefA, gefAA, gefB, gefBB, gefC, gefD, gefE, gefF, gefG, gefH, gefI, gefJ, gefK, gefL, gefM, gefO, gefP, gefQ, gefR, gefS, gefV, gefW, gefY, gmsA, lrrA, lst8, mip1-2, mtpn, nle1, nosA, pakA, pakB, pakC, pakD, pdkA, pho2a, piaA, pkaC, pkaD, pkbA, pkgD, plc, pppA, psaA, psmA1, psmA2, psmA3, psmA4, psmA5, psmA6, psmA7, psmB2, psmB3, psmB4-1, psmB5, psmB6, psmB7, psmC1, psmC2, psmC3, psmC4, psmC5, psmC6, psmD1, psmD11, psmD12, psmD13, psmD14, psmD2, psmD3, psmD6, psmD7, psmD8-1, psmE3, psrA, pteN, rac1A, rapA, rapB, rapC, rapgap1, rapgapB, rasB, rasC, rasD, rasG, rasS, rasU, rasV, rasW, rasX, rasY, rasZ, rbrA, rbx1, ripA, rnf160, rsmA, rsmB, sarA, sec23, sec24, sec24l, tagA, tagB, tagC, tagD, tceb1, tirA, tor, uba1, uba3, uba5, ubc2, ubcB, ube2c, ube2j2, ube2m, ube2n, ube2s, ube2v, ube2w, ube3a, ubqB, ubqD, ubqF, ubqG, ubqH, ubqI, ubqJ, ubqO, wdr12